Tyrosine metabolism - Electrophorus electricus (electric eel)
KEGG pathway eee00350
Organism: Electrophorus electricus (electric eel) (Eukaryotes > Animals > Fishes > Gymnotiformes)
Derived from the reference map by orthology, which does not show that the pathway is active here.
Class: Metabolism > Amino acid metabolism

Tyrosine degradation, tyrosine => homogentisate (module M00044, complete in this genome)
1. L-Tyrosine => 3-(4-Hydroxyphenyl)pyruvate. L-Tyrosine + 2-Oxoglutarate <=> 3-(4-Hydroxyphenyl)pyruvate + L-Glutamate (R00734, EC 2.6.1.1, 2.6.1.5). Catalysed by tyrosine aminotransferase: tat (113577196); aspartate aminotransferase, cytoplasmic: got1l1 (113578765), got1 (113585466); aspartate aminotransferase, mitochondrial: got2a (113573615). Alternatively: L-Tyrosine + H2O + Oxygen <=> 3-(4-Hydroxyphenyl)pyruvate + Ammonia + Hydrogen peroxide (R00729, EC 1.4.3.2). Catalysed by L-amino-acid oxidase: il4i1 (113579601).
2. 3-(4-Hydroxyphenyl)pyruvate => Homogentisate. 3-(4-Hydroxyphenyl)pyruvate + Oxygen <=> Homogentisate + CO2 (R02521, EC 1.13.11.27). Catalysed by 4-hydroxyphenylpyruvate dioxygenase: hpda (113577579), hpdb (113588671).
3. Homogentisate => 4-Maleylacetoacetate. Homogentisate + Oxygen <=> 4-Maleylacetoacetate (R02519, EC 1.13.11.5). Catalysed by homogentisate 1,2-dioxygenase: hgd (113573849).
4. 4-Maleylacetoacetate <=> 4-Fumarylacetoacetate (R03181, EC 5.2.1.2). Catalysed by maleylacetoacetate isomerase: gstz1 (113587016).
5. 4-Fumarylacetoacetate => Acetoacetate + Fumarate. Acetoacetate + Fumarate <=> 4-Fumarylacetoacetate + H2O (R01364, EC 3.7.1.2). Catalysed by fumarylacetoacetase: fah (113573948).

Catecholamine biosynthesis, tyrosine => dopamine => noradrenaline => adrenaline (module M00042, complete in this genome)
1. L-Tyrosine => 3,4-Dihydroxy-L-phenylalanine. L-Tyrosine + Oxygen <=> 3,4-Dihydroxy-L-phenylalanine + H2O (R00731, EC 1.14.18.1). Catalysed by tyrosinase: tyr (113578741), 113581657. Alternatively: Tetrahydrobiopterin + L-Tyrosine + Oxygen <=> 3,4-Dihydroxy-L-phenylalanine + Dihydrobiopterin + H2O (R01815, EC 1.14.16.2). Catalysed by tyrosine 3-monooxygenase: th2 (113584590), th (113589509).
2. 3,4-Dihydroxy-L-phenylalanine => Dopamine. 3,4-Dihydroxy-L-phenylalanine <=> Dopamine + CO2 (R02080, EC 4.1.1.28). Catalysed by aromatic-L-amino-acid/L-tryptophan decarboxylase: ddc (113586562).
3. Dopamine => L-Noradrenaline. Dopamine + 2 Ascorbate + Oxygen <=> L-Noradrenaline + 2 Monodehydroascorbate + H2O (R02535, EC 1.14.17.1). Catalysed by dopamine beta-monooxygenase: dbh (113576331).
4. L-Noradrenaline => L-Adrenaline. S-Adenosyl-L-methionine + L-Noradrenaline <=> S-Adenosyl-L-homocysteine + L-Adrenaline (R02533, EC 2.1.1.28). Catalysed by phenylethanolamine N-methyltransferase: pnmt (113576882).

Thyroid hormone biosynthesis, tyrosine => triiodothyronine/thyroxine (module M00043, complete in this genome)
1. L-Tyrosine => 3-Iodo-L-tyrosine. Hydroiodic acid + 3-Iodo-L-tyrosine <=> Iodine + L-Tyrosine (R03539, EC 1.11.1.8). Catalysed by thyroid peroxidase: tpo (113572650), epx (113583564).
2. 3-Iodo-L-tyrosine => 3,5-Diiodo-L-tyrosine. Hydroiodic acid + 3,5-Diiodo-L-tyrosine <=> 3-Iodo-L-tyrosine + Iodine (R03973, EC 1.11.1.8). Catalysed by thyroid peroxidase: tpo, epx.
3. 3,5-Diiodo-L-tyrosine => Triiodothyronine. 3-Iodo-L-tyrosine + 3,5-Diiodo-L-tyrosine + Hydrogen peroxide <=> Triiodothyronine + Dehydroalanine + 2 H2O (R03953, EC 1.11.1.8). Catalysed by thyroid peroxidase: tpo, epx.
4. From the product of step 2: 3,5-Diiodo-L-tyrosine => Thyroxine. 2 3,5-Diiodo-L-tyrosine + Hydrogen peroxide <=> Thyroxine + Dehydroalanine + 2 H2O (R03208, EC 1.11.1.8). Catalysed by thyroid peroxidase: tpo, epx.

Further reactions
3,4-Dihydroxyphenylacetaldehyde => 3,4-Dihydroxyphenylacetate. 3,4-Dihydroxyphenylacetaldehyde + NAD+ + H2O <=> 3,4-Dihydroxyphenylacetate + NADH + H+ (R03300, EC 1.2.1.5). Catalysed by aldehyde dehydrogenase (NAD(P)+): aldh3b1 (113574356).
3,4-Dihydroxyphenylacetate => Homovanillate. S-Adenosyl-L-methionine + 3,4-Dihydroxyphenylacetate <=> S-Adenosyl-L-homocysteine + Homovanillate (R03304, EC 2.1.1.6). Catalysed by catechol O-methyltransferase: comtb (113573090), tomt (113581576).
3,4-Dihydroxyphenylacetaldehyde => 3,4-Dihydroxyphenylacetate. 3,4-Dihydroxyphenylacetaldehyde + NADP+ + H2O <=> 3,4-Dihydroxyphenylacetate + NADPH + H+ (R03302, EC 1.2.1.5). Catalysed by aldehyde dehydrogenase (NAD(P)+): aldh3b1.
L-Dopachrome <=> 5,6-Dihydroxyindole-2-carboxylate (R03673, EC 5.3.3.12). Catalysed by dopachrome tautomerase: dct (113590857).
5,6-Dihydroxyindole-2-carboxylate => 5,6-Indolequinone-2-carboxylic acid. 2 5,6-Dihydroxyindole-2-carboxylate + Oxygen <=> 2 5,6-Indolequinone-2-carboxylic acid + 2 H2O (R08965, EC 1.14.18.-). Catalysed by tyrosinase-related protein 1: tyrp1 (113582223).
5,6-Dihydroxyindole => Indole-5,6-quinone. 2 5,6-Dihydroxyindole + Oxygen <=> 2 Indole-5,6-quinone + 2 H2O (R04884, EC 1.14.18.1). Catalysed by tyrosinase: tyr, 113581657.
L-Tyrosine => Tyramine. L-Tyrosine <=> Tyramine + CO2 (R00736, EC 4.1.1.28). Catalysed by aromatic-L-amino-acid/L-tryptophan decarboxylase: ddc.
Tyramine => 4-Hydroxyphenylacetaldehyde. Tyramine + H2O + Oxygen <=> 4-Hydroxyphenylacetaldehyde + Ammonia + Hydrogen peroxide (R02382, EC 1.4.3.21, 1.4.3.4). Catalysed by monoamine oxidase: maoa (113574379), si:ch211-127i16.2 (113576259); primary-amine oxidase: 113580892.
4-Hydroxyphenylacetaldehyde <=> 4-Hydroxyphenylacetate. 4-Hydroxyphenylacetaldehyde + NAD+ + H2O <=> 4-Hydroxyphenylacetate + NADH + H+ (R02695, EC 1.2.1.5). Catalysed by aldehyde dehydrogenase (NAD(P)+): aldh3b1.
3-Fumarylpyruvate => Pyruvate + Fumarate. 3-Fumarylpyruvate + H2O <=> Fumarate + Pyruvate (R01085, EC 3.7.1.5). Catalysed by acylpyruvate hydrolase: fahd1 (113573245).
Gentisate aldehyde => 2,5-Dihydroxybenzoate. 2,5-Dihydroxybenzoate + Hydrogen peroxide <=> Gentisate aldehyde + Oxygen + H2O (R02657, EC 1.2.3.1). Catalysed by aldehyde oxidase: aox6 (113585478).
4-Hydroxyphenylacetaldehyde <=> 4-Hydroxyphenylacetate. 4-Hydroxyphenylacetaldehyde + NADP+ + H2O <=> 4-Hydroxyphenylacetate + NADPH + H+ (R02697, EC 1.2.1.5). Catalysed by aldehyde dehydrogenase (NAD(P)+): aldh3b1.
L-Tyrosine => Dopaquinone. 3,4-Dihydroxy-L-phenylalanine + L-Tyrosine + Oxygen <=> Dopaquinone + 3,4-Dihydroxy-L-phenylalanine + H2O (R02078, EC 1.14.18.1). Catalysed by tyrosinase: tyr, 113581657.
3-(4-Hydroxyphenyl)pyruvate <=> 2-Hydroxy-3-(4-hydroxyphenyl)propenoate (R03342, EC 5.3.2.1). Catalysed by phenylpyruvate tautomerase: mif (113570789).
Dopamine => 3,4-Dihydroxyphenylacetaldehyde. Dopamine + H2O + Oxygen <=> 3,4-Dihydroxyphenylacetaldehyde + Ammonia + Hydrogen peroxide (R04300, EC 1.4.3.21, 1.4.3.4). Catalysed by monoamine oxidase: maoa, si:ch211-127i16.2; primary-amine oxidase: 113580892.
Dopamine => 3-Methoxytyramine. S-Adenosyl-L-methionine + Dopamine <=> S-Adenosyl-L-homocysteine + 3-Methoxytyramine (R04301, EC 2.1.1.6). Catalysed by catechol O-methyltransferase: comtb, tomt.
3-Methoxytyramine => 3-Methoxy-4-hydroxyphenylacetaldehyde. 3-Methoxytyramine + H2O + Oxygen <=> 3-Methoxy-4-hydroxyphenylacetaldehyde + Hydrogen peroxide + Ammonia (R04890, EC 1.4.3.4). Catalysed by monoamine oxidase: maoa, si:ch211-127i16.2.
3-Methoxy-4-hydroxyphenylacetaldehyde => Homovanillate. 3-Methoxy-4-hydroxyphenylacetaldehyde + NAD+ + H2O <=> Homovanillate + NADH + H+ (R04888, EC 1.2.1.5). Catalysed by aldehyde dehydrogenase (NAD(P)+): aldh3b1.
3-Methoxy-4-hydroxyphenylacetaldehyde => Homovanillate. 3-Methoxy-4-hydroxyphenylacetaldehyde + NADP+ + H2O <=> Homovanillate + NADPH + H+ (R04889, EC 1.2.1.5). Catalysed by aldehyde dehydrogenase (NAD(P)+): aldh3b1.
L-Noradrenaline => 3,4-Dihydroxymandelaldehyde. L-Noradrenaline + H2O + Oxygen <=> 3,4-Dihydroxymandelaldehyde + Ammonia + Hydrogen peroxide (R02532, EC 1.4.3.4). Catalysed by monoamine oxidase: maoa, si:ch211-127i16.2.
3,4-Dihydroxymandelaldehyde <=> 3,4-Dihydroxymandelate. 3,4-Dihydroxymandelaldehyde + NAD+ + H2O <=> 3,4-Dihydroxymandelate + NADH + H+ (R04882, EC 1.2.1.5). Catalysed by aldehyde dehydrogenase (NAD(P)+): aldh3b1.
3,4-Dihydroxymandelate <=> 3-Methoxy-4-hydroxymandelate. S-Adenosyl-L-methionine + 3,4-Dihydroxymandelate <=> S-Adenosyl-L-homocysteine + 3-Methoxy-4-hydroxymandelate (R04887, EC 2.1.1.6). Catalysed by catechol O-methyltransferase: comtb, tomt.
3,4-Dihydroxymandelaldehyde <=> 3,4-Dihydroxymandelate. 3,4-Dihydroxymandelaldehyde + NADP+ + H2O <=> 3,4-Dihydroxymandelate + NADPH + H+ (R04883, EC 1.2.1.5). Catalysed by aldehyde dehydrogenase (NAD(P)+): aldh3b1.
L-Noradrenaline => L-Normetanephrine. S-Adenosyl-L-methionine + L-Noradrenaline <=> S-Adenosyl-L-homocysteine + L-Normetanephrine (R02534, EC 2.1.1.6). Catalysed by catechol O-methyltransferase: comtb, tomt.
L-Normetanephrine => 3-Methoxy-4-hydroxyphenylglycolaldehyde. L-Normetanephrine + H2O + Oxygen <=> 3-Methoxy-4-hydroxyphenylglycolaldehyde + Ammonia + Hydrogen peroxide (R04893, EC 1.4.3.4). Catalysed by monoamine oxidase: maoa, si:ch211-127i16.2.
3-Methoxy-4-hydroxyphenylglycolaldehyde => 3-Methoxy-4-hydroxymandelate. 3-Methoxy-4-hydroxyphenylglycolaldehyde + NAD+ + H2O <=> 3-Methoxy-4-hydroxymandelate + NADH + H+ (R04891, EC 1.2.1.5). Catalysed by aldehyde dehydrogenase (NAD(P)+): aldh3b1.
3-Methoxy-4-hydroxyphenylglycolaldehyde => 3-Methoxy-4-hydroxymandelate. 3-Methoxy-4-hydroxyphenylglycolaldehyde + NADP+ + H2O <=> 3-Methoxy-4-hydroxymandelate + NADPH + H+ (R04892, EC 1.2.1.5). Catalysed by aldehyde dehydrogenase (NAD(P)+): aldh3b1.
L-Adrenaline => 3,4-Dihydroxymandelaldehyde. L-Adrenaline + H2O + Oxygen <=> 3,4-Dihydroxymandelaldehyde + Methylamine + Hydrogen peroxide (R02919, EC 1.4.3.4). Catalysed by monoamine oxidase: maoa, si:ch211-127i16.2.
L-Adrenaline => L-Metanephrine. S-Adenosyl-L-methionine + L-Adrenaline <=> S-Adenosyl-L-homocysteine + L-Metanephrine (R02920, EC 2.1.1.6). Catalysed by catechol O-methyltransferase: comtb, tomt.
L-Metanephrine => 3-Methoxy-4-hydroxyphenylglycolaldehyde. L-Metanephrine + H2O + Oxygen <=> 3-Methoxy-4-hydroxyphenylglycolaldehyde + Hydrogen peroxide + Methylamine (R04894, EC 1.4.3.4). Catalysed by monoamine oxidase: maoa, si:ch211-127i16.2.
3,4-Dihydroxyphenylethyleneglycol <=> 3,4-Dihydroxymandelaldehyde. 3,4-Dihydroxyphenylethyleneglycol + NAD+ <=> 3,4-Dihydroxymandelaldehyde + NADH + H+ (R04880, EC 1.1.1.1). Catalysed by S-(hydroxymethyl)glutathione dehydrogenase / alcohol dehydrogenase: adh5 (113568459), 113582446, 113589673, 113589678, 113589686.
3,4-Dihydroxyphenylethyleneglycol => 3-Methoxy-4-hydroxyphenylethyleneglycol. S-Adenosyl-L-methionine + 3,4-Dihydroxyphenylethyleneglycol <=> S-Adenosyl-L-homocysteine + 3-Methoxy-4-hydroxyphenylethyleneglycol (R04881, EC 2.1.1.6). Catalysed by catechol O-methyltransferase: comtb, tomt.

Compounds on the reference map, across all species
Pyruvate; Succinate; L-Tyrosine; Fumarate; Phenol; Acetoacetate; Succinate semialdehyde; 3,4-Dihydroxy-L-phenylalanine; Tyramine; Hydroquinone; Homogentisate; L-Noradrenaline; 2,5-Dihydroxybenzoate; 4-Hydroxyphenylacetate; L-Adrenaline; 4-Coumarate; Dopaquinone; 4-Maleylacetoacetate; 3,5-Diiodo-L-tyrosine; 4-Fumarylacetoacetate; 3,4-Dihydroxyphenylacetate; 3-(4-Hydroxyphenyl)pyruvate; Maleic acid; L-Dopachrome; Thyroxine; Rosmarinate; Maleylpyruvate; N-Methyltyramine; Triiodothyronine; 3-Fumarylpyruvate; 3-Iodo-L-tyrosine; 2-Oxohept-3-enedioate; 4-Chlorophenylacetate; Dopamine; 4-Hydroxyphenylacetaldehyde; (R)-3-(4-Hydroxyphenyl)lactate; 3,4-Dihydroxyphenylacetaldehyde; 3-(3,4-Dihydroxyphenyl)pyruvate; 5-Carboxy-2-oxohept-3-enedioate; 5,6-Dihydroxyindole-2-carboxylate; 5-Carboxymethyl-2-hydroxymuconate; 3-Amino-3-(4-hydroxyphenyl)propanoate; 2-Hydroxy-5-carboxymethylmuconate semialdehyde; 4-(L-Alanin-3-yl)-2-hydroxy-cis,cis-muconate 6-semialdehyde; 5-(L-Alanin-3-yl)-2-hydroxy-cis,cis-muconate 6-semialdehyde; 4-Hydroxyphenylacetyl-CoA; 2-Hydroxy-3-(4-hydroxyphenyl)propenoate; 3,4-Dihydroxyphenylethyleneglycol; 3,4-Dihydroxymandelaldehyde; 5,6-Dihydroxyindole; Indole-5,6-quinone; 3,4-Dihydroxymandelate; 3-Methoxy-4-hydroxyphenylacetaldehyde; Homovanillate; 3-Methoxy-4-hydroxyphenylglycolaldehyde; 3-Methoxy-4-hydroxymandelate; Gentisate aldehyde; 3-Methoxytyramine; L-Metanephrine; L-Normetanephrine; 3-Hydroxyphenylacetate; 3-Methoxy-4-hydroxyphenylethyleneglycol; 4-Hydroxyphenylacetylglutamic acid; p-Hydroxyphenylacetylglycine; 2-Hydroxyhepta-2,4-dienedioate; 2-Carboxy-2,3-dihydro-5,6-dihydroxyindole; 4-Hydroxyphenylethanol; Salidroside; Stizolobate; Stizolobinate; Hordenine; 2,4-Dihydroxyhept-2-enedioate; 3,4-Dihydroxyphenylpropanoate; Cysteinyldopa; Phaeomelanin; Eumelanin; 5,6-Indolequinone-2-carboxylic acid; (R)-3-(3,4-Dihydroxyphenyl)lactate; Atromentin

Modules complete in this genome
Thyroid hormone biosynthesis, tyrosine => triiodothyronine/thyroxine (M00043)
Catecholamine biosynthesis, tyrosine => dopamine => noradrenaline => adrenaline (M00042)
Tyrosine degradation, tyrosine => homogentisate (M00044)

Related pathways
Citrate cycle (TCA cycle); Phenylalanine metabolism; Phenylalanine, tyrosine and tryptophan biosynthesis; Pyruvate metabolism; Butanoate metabolism
